Protein biosynthesis > ribosome biogenesis > rRNA biosynthesis > ITS1 rRNA removal
Arabidopsis thaliana, MapMan bin assignment (PLAZA 5.0)

Identifier: 17.1.1.8
Parent bin: Protein biosynthesis > ribosome biogenesis > rRNA biosynthesis
Child terms with annotated genes: Protein biosynthesis > ribosome biogenesis > rRNA biosynthesis > ITS1 rRNA removal > assembly factor (BRX1) (2); Protein biosynthesis > ribosome biogenesis > rRNA biosynthesis > ITS1 rRNA removal > pre-rRNA cleavage factor (SLX9) (1); Protein biosynthesis > ribosome biogenesis > rRNA biosynthesis > ITS1 rRNA removal > pre-rRNA processing endonuclease (NOB1) (1)

Protein biosynthesis > ribosome biogenesis > rRNA biosynthesis > ITS1 rRNA removal > assembly factor (BRX1) (2):
AT3G15460, AT1G52930

Protein biosynthesis > ribosome biogenesis > rRNA biosynthesis > ITS1 rRNA removal > pre-rRNA cleavage factor (SLX9) (1):
AT2G01640

Protein biosynthesis > ribosome biogenesis > rRNA biosynthesis > ITS1 rRNA removal > pre-rRNA processing endonuclease (NOB1) (1):
- AT5G41190 (RNA-binding NOB1-like protein)
